MapMan bin: Solute transport > carrier-mediated transport > MFS superfamily > N-acetylglucosamine transporter (NGT)
Species: Miscanthus sinensis
Database: MapMan bin assignment (PLAZA 5.0)
Identifier: 24.2.2.11
Parent bin: Solute transport > carrier-mediated transport > MFS superfamily

Genes assigned to this bin (2):
- Misin11G004200
- Misin12G004200
